L-arginine biosynthesis in Marinobacter lutaoensis

Class: Amino-acid biosynthesis. Proteins placed by automatic annotation (unreviewed entries).

Sub-pathway: N(2)-acetyl-L-ornithine from L-glutamate
Step 1 of 4: amino-acid N-acetyltransferase (EC 2.3.1.1). Genes: argA (BTO32_12520, A0A1V2DST5)
  L-glutamate + acetyl-CoA = N-acetyl-L-glutamate + CoA + H(+) [RHEA:24292]
Step 1 of 4: amino-acid N-acetyltransferase (EC 2.3.1.1); glutamate N-acetyltransferase (EC 2.3.1.35). Genes: argJ (BTO32_13360, A0A1V2DQN0)
  L-glutamate + acetyl-CoA = N-acetyl-L-glutamate + CoA + H(+) [RHEA:24292]
  N(2)-acetyl-L-ornithine + L-glutamate = N-acetyl-L-glutamate + L-ornithine [RHEA:15349]
Step 2 of 4: acetylglutamate kinase (EC 2.7.2.8). Genes: argB (BTO32_12535, A0A1V2DS33)
  N-acetyl-L-glutamate + ATP = N-acetyl-L-glutamyl 5-phosphate + ADP [RHEA:14629]
Step 3 of 4: N-acetyl-gamma-glutamyl-phosphate reductase (EC 1.2.1.38). Genes: argC (BTO32_16455, A0A1V2DPD4)
  N-acetyl-L-glutamate 5-semialdehyde + phosphate + NADP(+) = N-acetyl-L-glutamyl 5-phosphate + NADPH + H(+) [RHEA:21588]
Step 4 of 4: acetylornithine transaminase (EC 2.6.1.11). Genes: argD (BTO32_10995, A0A1V2DRF9)
  N(2)-acetyl-L-ornithine + 2-oxoglutarate = N-acetyl-L-glutamate 5-semialdehyde + L-glutamate [RHEA:18049]

Sub-pathway: carbamoyl phosphate from bicarbonate
Step 1 of 1: carbamoyl-phosphate synthase (glutamine-hydrolyzing) (EC 6.3.5.5). Genes: carA (BTO32_11185, A0A1V2DRM4)
  hydrogencarbonate + L-glutamine + 2 ATP + H2O = carbamoyl phosphate + L-glutamate + 2 ADP + phosphate + 2 H(+) [RHEA:18633]
  L-glutamine + H2O = L-glutamate + NH4(+) [RHEA:15889]
Step 1 of 1: carbamoyl-phosphate synthase (glutamine-hydrolyzing) (EC 6.3.5.5); carbamoyl-phosphate synthase (ammonia) (EC 6.3.4.16). Genes: carB (BTO32_11180, A0A1V2DRH8)
  hydrogencarbonate + L-glutamine + 2 ATP + H2O = carbamoyl phosphate + L-glutamate + 2 ADP + phosphate + 2 H(+) [RHEA:18633]
  hydrogencarbonate + NH4(+) + 2 ATP = carbamoyl phosphate + 2 ADP + phosphate + 2 H(+) [RHEA:18029]

Sub-pathway: L-arginine from L-ornithine and carbamoyl phosphate
Step 2 of 3: argininosuccinate synthase (EC 6.3.4.5). Genes: argG (BTO32_00990, A0A1V2DX09)
  L-citrulline + L-aspartate + ATP = 2-(N(omega)-L-arginino)succinate + AMP + diphosphate + H(+) [RHEA:10932]
Step 3 of 3: argininosuccinate lyase (EC 4.3.2.1). Genes: argH (BTO32_03295, A0A1V2DVY2)
  2-(N(omega)-L-arginino)succinate = fumarate + L-arginine [RHEA:24020]
